# Seita.9G525000 targets

Organism: Setaria italica
Source: PlantRegMap
Method: promoter motif matches that lie in conserved elements or pass the FunTFBS conservation filter

Targets with a functional binding site (FunTFBS) (24):
Seita.1G210100, Seita.1G247600, Seita.2G136500, Seita.3G214200, Seita.4G015600, Seita.4G242000, Seita.4G263700, Seita.5G029300, Seita.5G107800, Seita.5G154300, Seita.5G240100, Seita.5G257000, Seita.5G310300, Seita.5G310400, Seita.6G116300, Seita.6G128800, Seita.7G279100, Seita.8G068500, Seita.8G122600, Seita.8G164600, Seita.9G161100, Seita.9G219200, Seita.9G350500, Seita.9G415300

Targets with a motif in a conserved element (76):
Seita.1G349200, Seita.3G204100, Seita.2G405800, Seita.1G154100, Seita.2G352600, Seita.5G415800, Seita.9G169200, Seita.4G138700, Seita.4G087000, Seita.9G336000, Seita.8G120700, Seita.9G554900, Seita.5G162300, Seita.7G162600, Seita.J010800, Seita.2G148800, Seita.2G414000, Seita.7G296200, Seita.3G064300, Seita.2G392500, Seita.6G190300, Seita.3G351000, Seita.8G033300, Seita.J014400, Seita.8G122400,
Seita.7G094400, Seita.1G166300, Seita.7G029300, Seita.2G445200, Seita.J010400, Seita.1G161900, Seita.6G106300, Seita.7G095300, Seita.5G388300, Seita.J021100, Seita.2G115500, Seita.1G323700, Seita.9G089800, Seita.2G349000, Seita.7G194500, Seita.2G320800, Seita.5G318600, Seita.9G147200, Seita.6G185200, Seita.7G122400, Seita.6G185300, Seita.7G162500, Seita.5G364500, Seita.1G364100, Seita.8G211400,
Seita.2G127900, Seita.2G223600, Seita.8G003700, Seita.4G259600, Seita.9G156800, Seita.7G335300, Seita.J008500, Seita.6G049400, Seita.6G175200, Seita.2G244100, Seita.3G118400, Seita.2G427600, Seita.7G267000, Seita.J018000, Seita.3G381800, Seita.J006600, Seita.5G216800, Seita.9G338100, Seita.6G097100, Seita.8G065600, Seita.5G442300, Seita.5G314000, Seita.3G381700, Seita.5G130100, Seita.1G364200,
Seita.2G301300
